EMBL GEMs Sulfurihydrogenibium azorense Az Fu1: genome-scale metabolic model of Sulfurihydrogenibium azorense Az Fu1
Built automatically with CarveMe from the RefSeq genome (Machado et al. 2018, PMID 30192979).

The model has 1108 reactions, 891 metabolites and 451 genes. Metabolites by compartment: cytosol 678, periplasm 128, extracellular space 85.
The model file names no subsystems; reactions are grouped by the subsystem or pathway that their identifiers have in BiGG, VMH, KEGG or MetaCyc, so a group may be only a fragment of its pathway.

Subsystems (reactions, genes):
- Cofactor and Prosthetic Group Biosynthesis: 111, 86
- Cell Envelope Biosynthesis: 99, 25
- Glycerophospholipid metabolism: 86, 11
- Exchange and demand reactions: 86, 0
- Transport, Inner Membrane: 81, 15
- Nucleotide Salvage Pathway: 68, 32
- Transport, Outer Membrane Porin: 43, 3
- Lipopolysaccharide Biosynthesis / Recycling: 39, 23
- Transport: 32, 15
- Membrane Lipid Metabolism: 32, 9
- Alternate Carbon Metabolism: 28, 24
- Arginine and proline metabolism: 27, 22
- Transport, extracellular: 24, 9
- Purine and Pyrimidine Biosynthesis: 23, 24
- Tyrosine, Tryptophan, and Phenylalanine Metabolism: 19, 19
- Inorganic Ion Transport and Metabolism: 18, 11
- Glycolysis / Gluconeogenesis: 16, 16
- Valine, leucine, and isoleucine metabolism: 15, 10
- Murein Recycling: 13, 8
- Threonine and Lysine Metabolism: 13, 14
- Oxidative Phosphorylation: 12, 7
- Folate Metabolism: 12, 7
- Transport, Outer Membrane: 11, 6
- Murein Biosynthesis: 11, 4
- Vitamins and Cofactor Biosynthesis: 10, 8
- Reactions with no subsystem: 10, 9
- Histidine metabolism: 10, 10
- Citric Acid Cycle: 9, 12
- Cysteine Metabolism: 8, 9
- Energy Metabolism: 7, 3
- Pentose phosphate pathway: 7, 7
- 4 hydroxyphenylacetate catabolism: 6, 1
- Amino Acid Metabolism: 6, 3
- Methionine Metabolism: 6, 5
- Alanine and Aspartate Metabolism: 6, 7
- Lysine metabolism: 6, 3
- Amino acids and related molecules: 6, 4
- Pyruvate metabolism: 5, 3
- Nucleotide Metabolism: 5, 4
- Nitrogen metabolism: 5, 4
- Nucleotides and nucleic acids: 3, 4
- Lysine biosynthesis: 3, 2
- Aromatic Compound degradation: 3, 1
- Fatty Acid Metabolism: 3, 0
- Fructose and mannose metabolism: 3, 3
- Glutamate metabolism: 3, 2
- Methylglyoxal Metabolism: 3, 1
- Anaplerotic Reactions: 3, 3
- Nucleotides: 2, 1
- Thiamine metabolism: 2, 1
- Respiratory chain: 2, 4
- Pyrimidine metabolism: 2, 1
- Riboflavin metabolism: 2, 2
- Glycine and Serine Metabolism: 2, 2
- Glyoxylate and dicarboxylate metabolism: 2, 1
- NAD Metabolism: 2, 1
- Biomass and maintenance functions: 2, 2
- TCA cycle: 2, 3
- Gluconeogenesis: 2, 2
- Glycine, serine, alanine, and threonine metabolism: 2, 1
- Urea cycle and metabolism of amino groups: 1, 0
- Tyrosine metabolism: 1, 0
- Pyruvate Met: 1, 1
- IMP Biosynthesis: 1, 2
- Glycerolipid metabolism: 1, 2
- Coenzymes and prosthetic groups: 1, 1
- ROS Detoxification: 1, 0
- Folate biosynthesis: 1, 1
- Fatty acid activation: 1, 0
- Central Metabolism: 1, 3
- Galactose metabolism: 1, 1
- Calvin cycle/Pentose phosphate pathway: 1, 0
- Glutathione metabolism: 1, 0
- Butanoate metabolism: 1, 0
- Inositol phosphate metabolism: 1, 1
- Wood Ljungadhl Pathway: 1, 0
- Nicotinate and nicotinamide metabolism: 1, 1
- Other: 1, 0
- Nitrite metabolism: 1, 1
- Aromatic Acid Breakdown: 1, 0
- Pentose and glucuronate interconversions: 1, 0
- Secondary transporters: 1, 0
- Alanine, aspartate and glutamate metabolism: 1, 1
- Oxidoreduction of electron transfer metabolites: 1, 1
- Lipopolysaccharide biosynthesis: 1, 0
- Cofactor and Prosthetic Group Metabolism: 1, 2
- Nucleotide interconversion: 1, 0
- Sulfur metabolism: 1, 0
- Aromatic Compounds Degradation, Toluene Pathway: 1, 0

Biomass reaction Biomass reaction: 0.000215957 10-Formyltetrahydrofolate + 0.497466 L-Alanine + 0.000215957 S-Adenosyl-L-methionine + 0.286451 L-Arginine + 0.233442 L-Asparagine + 0.233442 L-Aspartate + 52.4155 ATP + 0.00504062 Calcium + 0.00504062 Chloride + 0.000557809 Coenzyme A + 9.68419e-05 Co2+ + 0.129292 CTP + 0.000686609 Cu2+ + 0.0886878 L-Cysteine + 0.0253397 DATP + 0.0261638 DCTP + 0.0261638 DGTP + 0.0253397 DTTP + 0.000215957 Flavin adenine dinucleotide oxidized + 0.00650293 Fe2+ + 0.00756142 Fe3+ + 0.254849 L-Glutamine + 0.254849 L-Glutamate + 0.59329 Glycine + 0.208303 GTP + 47.0666 H2O + 0.0917461 L-Histidine + 0.281354 L-Isoleucine + 0.189029 Potassium + 0.436303 L-Leucine + 0.332324 L-Lysine + 0.148832 L-Methionine + 0.00840103 Magnesium + 0.000215957 5,10-Methylenetetrahydrofolate + 0.000669178 Mn2+ + 9.68419e-05 Menaquinol 8 + 0.00177318 Nicotinamide adenine dinucleotide + 0.000432883 Nicotinamide adenine dinucleotide phosphate + 0.179414 L-Phenylalanine + 0.214074 L-Proline + 0.000215957 Pyridoxal 5'-phosphate + 0.000215957 Riboflavin + 0.208977 L-Serine + 0.004201 Sulfate + 0.000215957 5,6,7,8-Tetrahydrofolate + 0.000215957 Thiamine diphosphate + 0.245675 L-Threonine + 0.0550478 L-Tryptophan + 0.133541 L-Tyrosine + 0.0968419 Undecaprenyl-diphospho-N-acetylmuramoyl-(N-acetylglucosamine)-L-ala-D-glu-meso-2,6-diaminopimeloyl-D-ala-D-ala + 0.139553 UTP + 0.409798 L-Valine + 0.000330231 Zinc => 52.2462 ADP + 52.2462 H+ + 52.242 Phosphate + 0.749462 Diphosphate